MapMan bin: Carbohydrate metabolism > nucleotide sugar biosynthesis > nucleotide rhamnose biosynthesis > UDP-L-rhamnose synthase (RHM)
Species: Oryza alta
Database: MapMan bin assignment (PLAZA 5.0)
Identifier: 3.13.6.1
Parent bin: Carbohydrate metabolism > nucleotide sugar biosynthesis > nucleotide rhamnose biosynthesis

Genes assigned to this bin (4):
- GWHGAZTO001799
- GWHGAZTO023361
- GWHGAZTO069044
- GWHGAZTO082254
